Pantothenate/CoA biosynthesis in Bizionia M204

Genome GCF_023205095.1 (Bacteroidota); 7 of 13 orthologous groups present.

- PanB, Ketopantoate hydroxymethyltransferase (COG0413; EC 2.1.2.11): GMA17_RS05435 (WP_248399979.1, 272 aa)
  (6R)-5,10-methylene-5,6,7,8-tetrahydrofolate + 3-methyl-2-oxobutanoate + H2O = 2-dehydropantoate + (6S)-5,6,7,8-tetrahydrofolate
- PanD, Aspartate 1-decarboxylase (COG0853; EC 4.1.1.11): GMA17_RS12090 (WP_248396527.1, 116 aa)
  L-aspartate + H(+) = beta-alanine + CO2
- GadA, Aspartate 1-decarboxylase (COG0076; EC 4.1.1.11): GMA17_RS08395 (WP_248395160.1, 456 aa)
  L-aspartate + H(+) = beta-alanine + CO2
- PanC, Pantothenate synthetase (pantoate--beta-alanine ligase, AMP-forming) (COG0414; EC 6.3.2.1): GMA17_RS12095 (WP_248396529.1, 282 aa)
  (R)-pantoate + beta-alanine + ATP = (R)-pantothenate + AMP + diphosphate + H(+)
- CoaBC, Phosphopantothenoylcysteine synthetase (COG0452; EC 4.1.1.36;EC 6.3.2.5): GMA17_RS02440 (WP_248398761.1, 403 aa)
  N-[(R)-4-phosphopantothenoyl]-L-cysteine + H(+) = (R)-4'-phosphopantetheine + CO2; (R)-4'-phosphopantothenate + L-cysteine + CTP = N-[(R)-4-phosphopantothenoyl]-L-cysteine + CMP + diphosphate + H(+)
- CoaD, Phosphopantetheine adenylyltransferase (COG0669; EC 2.7.7.3): GMA17_RS09340 (WP_248395357.1, 151 aa)
  (R)-4'-phosphopantetheine + ATP + H(+) = 3'-dephospho-CoA + diphosphate
- CoaE, Dephospho-CoA kinase (COG0237; EC 2.7.1.24): GMA17_RS02480 (WP_248398782.1, 197 aa)
  3'-dephospho-CoA + ATP = ADP + CoA + H(+)
Not found in this genome: PanE (COG1893), aPPS (COG1701), CoaA (COG1072), PanK (COG5146), PoK (COG1829), CAB4 (COG1019)
